Plastid glycolysis

Organism: Lathyrus sativus
Source: Plant Reactome R-LST-1119424; GO: glycolytic process (GO:0006096)

Inferred computationally, by protein orthology, from the curated rice pathway; names of forms and residue numbers follow that pathway's proteins.

Part of: Carbohydrate metabolism

Steps, following the curated links (steps without a link are placed after those that make their inputs):

Step 1: dihydroxyacetone phosphate <=> D-glyceraldehyde 3-phosphate [plastid]
Inputs: DHAP
Outputs: GA3P
Location: plastid stroma
Catalysed by: gene-LATHSAT_LOCUS12648, triose-phosphate isomerase activity (EC 5.3.1.1)
Where:
  DHAP = glycerone phosphate(2-)
  GA3P = D-glyceraldehyde 3-phosphate(2-)
Next: step 2

Step 2: D-glyceraldehyde 3-phosphate + NADP+ + orthophosphate <=> 1,3-bisphospho-D-glycerate + NADPH + H+ [plastid]
Inputs: GA3P + NADP+ + Pi
Outputs: 1,3-Bisphospho-D-glycerate + NADPH + H+
Location: plastid stroma
Catalysed by: GAPDH complex, glyceraldehyde-3-phosphate dehydrogenase (NADP+) (phosphorylating) activity (EC 1.2.1.13)
Where:
  1,3-Bisphospho-D-glycerate = 3-phosphonato-D-glyceroyl phosphate(4-)
  GAPDH complex = complex of 2 gene-LATHSAT_LOCUS11599, 2 gene-LATHSAT_LOCUS22079

Step 3: alpha-D-glucose + ATP => alpha-D-glucose 6-phosphate + ADP [plastid]
Inputs: Glc + ATP
Outputs: Glc6P + ADP
Location: plastid stroma
Catalysed by: Homologues of HXK4, hexokinase activity (EC 2.7.1.1)
Where:
  Glc = alpha-D-glucose
  Glc6P = alpha-D-glucose 6-phosphate(2-)
  Homologues of HXK4 = any of gene-LATHSAT_LOCUS22515, gene-LATHSAT_LOCUS22516

Genes (5): gene-LATHSAT_LOCUS11599, gene-LATHSAT_LOCUS12648, gene-LATHSAT_LOCUS22079, gene-LATHSAT_LOCUS22515, gene-LATHSAT_LOCUS22516